Cytoskeleton organisation > microfilament network > actin filament protein
Oryza sativa Japonica Group, MapMan bin assignment (MapMan store resource 541)

Identifier: 20.2.1
Parent bin: Cytoskeleton organisation > microfilament network

Genes assigned to this bin (10):
- LOC4349087 (actin-2)
- LOC4333919 (actin-1-like)
- LOC9269066 (actin-97)
- LOC4337566 (actin-97)
- LOC4334702 (actin-3-like)
- LOC4338914 (actin-1)
- LOC_Os12g44350
- LOC4325068 (actin-7)
- LOC4351585 (actin-7)
- LOC4349863 (actin-7)
